Organism: Spirodela polyrhiza
Source: MapMan bin assignment (MapMan store resource 545)

Genes assigned to this bin (1):
- spipo5g0078000

MapMan bin: RNA processing > organelle machinery > RNA modification > C-to-U RNA editing > PPR-type RNA editing factor activities > RNA editing factor (AEF1)
Identifier: 16.6.2.2.4.43
Parent bin: RNA processing > organelle machinery > RNA modification > C-to-U RNA editing > PPR-type RNA editing factor activities
